L-leucine biosynthesis in Kutzneria viridogrisea DSM 43870

Class: Amino-acid biosynthesis. Proteins placed by automatic annotation (unreviewed entries).

Sub-pathway: L-leucine from 3-methyl-2-oxobutanoate
Step 1 of 4: 2-isopropylmalate synthase (EC 2.3.3.13). Genes: leuA (KALB_263, W5VYY7)
  3-methyl-2-oxobutanoate + acetyl-CoA + H2O = (2S)-2-isopropylmalate + CoA + H(+) [RHEA:21524]
Step 2 of 4: 3-isopropylmalate dehydratase (EC 4.2.1.33). Genes: leuC (KALB_7401, W5WHT5), leuD (KALB_7400, W5WIS9)
  (2R,3S)-3-isopropylmalate = (2S)-2-isopropylmalate [RHEA:32287]
Step 3 of 4: 3-isopropylmalate dehydrogenase (EC 1.1.1.85). Genes: leuB (KALB_7412, W5WRH3)
  (2R,3S)-3-isopropylmalate + NAD(+) = 4-methyl-2-oxopentanoate + CO2 + NADH [RHEA:32271]
Step 4 of 4: branched-chain-amino-acid transaminase (EC 2.6.1.42). Genes: KALB_6128 (W5WE72)
  L-isoleucine + 2-oxoglutarate = (S)-3-methyl-2-oxopentanoate + L-glutamate [RHEA:24801]
  L-leucine + 2-oxoglutarate = 4-methyl-2-oxopentanoate + L-glutamate [RHEA:18321]
  L-valine + 2-oxoglutarate = 3-methyl-2-oxobutanoate + L-glutamate [RHEA:24813]
Step 4 of 4: branched-chain-amino-acid transaminase (EC 2.6.1.42). Genes: KALB_1950 (W5W3G2)
  L-valine + 2-oxoglutarate = 3-methyl-2-oxobutanoate + L-glutamate [RHEA:24813]
  L-leucine + 2-oxoglutarate = 4-methyl-2-oxopentanoate + L-glutamate [RHEA:18321]
  L-isoleucine + 2-oxoglutarate = (S)-3-methyl-2-oxopentanoate + L-glutamate [RHEA:24801]
Step 4 of 4: branched-chain-amino-acid transaminase (EC 2.6.1.42). Genes: ilvE (KALB_4444, W5WBA0)
  L-valine + 2-oxoglutarate = 3-methyl-2-oxobutanoate + L-glutamate [RHEA:24813]
  L-isoleucine + 2-oxoglutarate = (S)-3-methyl-2-oxopentanoate + L-glutamate [RHEA:24801]
  L-leucine + 2-oxoglutarate = 4-methyl-2-oxopentanoate + L-glutamate [RHEA:18321]
